Organism: Rattus norvegicus (translated from human by orthology)

Regulation collected from pathway and interaction resources:
Binding partners, no direction known: Pea15 [HPRD, SPIKE; PMID 16169070]

Target: A6IUN0
Identifier: A6IUN0